Chromatin organisation > post-translational histone modification > histone acetylation > NuA4 histone acetyltransferase complex > assembly platform
Gossypium hirsutum, MapMan bin assignment (PLAZA 5.0)

Identifier: 12.3.1.1.2
Parent bin: Chromatin organisation > post-translational histone modification > histone acetylation > NuA4 histone acetyltransferase complex
Child terms with annotated genes: Chromatin organisation > post-translational histone modification > histone acetylation > NuA4 histone acetyltransferase complex > assembly platform > platform component EAF1 (8); Chromatin organisation > post-translational histone modification > histone acetylation > NuA4 histone acetyltransferase complex > assembly platform > assembly platform component TRA1 (4)

Chromatin organisation > post-translational histone modification > histone acetylation > NuA4 histone acetyltransferase complex > assembly platform > platform component EAF1 (8):
- Gohir.A07G157100
- Gohir.A11G137900
- Gohir.A08G194900
- Gohir.A07G201100
- Gohir.D07G207400
- Gohir.D11G144700
- Gohir.D08G212600
- Gohir.D07G163200

Chromatin organisation > post-translational histone modification > histone acetylation > NuA4 histone acetyltransferase complex > assembly platform > assembly platform component TRA1 (4):
- Gohir.D11G183100
- Gohir.A11G175500
- Gohir.A02G170600
- Gohir.D03G009500
